UDP-N-acetyl-alpha-D-glucosamine biosynthesis in Samsonia erythrinae

Class: Nucleotide-sugar biosynthesis. Proteins placed by automatic annotation (unreviewed entries).

Sub-pathway: UDP-N-acetyl-alpha-D-glucosamine from N-acetyl-alpha-D-glucosamine 1-phosphate
Step 1 of 1: UDP-N-acetylglucosamine diphosphorylase (EC 2.7.7.23); glucosamine-1-phosphate N-acetyltransferase (EC 2.3.1.157). Genes: glmU (EDC54_10887, A0A4R3VL28)
  N-acetyl-alpha-D-glucosamine 1-phosphate + UTP + H(+) = UDP-N-acetyl-alpha-D-glucosamine + diphosphate [RHEA:13509]
  alpha-D-glucosamine 1-phosphate + acetyl-CoA = N-acetyl-alpha-D-glucosamine 1-phosphate + CoA + H(+) [RHEA:13725]
